Organism: Metallosphaera tengchongensis. Proteins placed by automatic annotation (unreviewed entries).

Sub-pathway: L-leucine from 3-methyl-2-oxobutanoate
Step 2 of 4: 3-isopropylmalate dehydratase (EC 4.2.1.33). Genes: leuC (GWK48_09645, A0A6N0NWL6), leuD (GWK48_09650, A0A6N0NZ12)
  (2R,3S)-3-isopropylmalate = (2S)-2-isopropylmalate [RHEA:32287]

Pathway: L-leucine biosynthesis (amino-acid biosynthesis) in Metallosphaera tengchongensis.
